Protein biosynthesis > organelle machinery > mitochondrial ribosome > large ribosomal subunit proteome > component mtRPL2-C-terminal
Fragaria vesca, MapMan bin assignment (PLAZA 5.0)

Identifier: 17.7.1.1.3
Parent bin: Protein biosynthesis > organelle machinery > mitochondrial ribosome > large ribosomal subunit proteome

Genes assigned to this bin (1):
- FvH4_3g23010
